Protein modification > phosphorylation > protein aspartate phosphatase superfamily > FCP phosphatase families > subcluster E phosphatase
Schrenkiella parvula, MapMan bin assignment (PLAZA 5.0)

Identifier: 18.4.26.1.3
Parent bin: Protein modification > phosphorylation > protein aspartate phosphatase superfamily > FCP phosphatase families

Genes assigned to this bin (3):
- Sp4g22460
- Sp5g06570
- Sp5g18250
